Phenylalanine, tyrosine and tryptophan biosynthesis - Cruoricaptor ignavus
KEGG pathway civ00400
Organism: Cruoricaptor ignavus (Prokaryotes > Bacteria > Bacteroidota > Cruoricaptor)
Projected from a reference pathway through KEGG orthologs, so not all of it need apply to this organism.
Only part of this genome's gene assignments is listed here.
Class: Metabolism > Amino acid metabolism

Shikimate pathway, phosphoenolpyruvate + erythrose-4P => chorismate (module M00022, partly present)
Step 1: Phosphoenolpyruvate + D-Erythrose 4-phosphate => 2-Dehydro-3-deoxy-D-arabino-heptonate 7-phosphate. Reaction R01826.
Step 2: 2-Dehydro-3-deoxy-D-arabino-heptonate 7-phosphate => 3-Dehydroquinate. 2-Dehydro-3-deoxy-D-arabino-heptonate 7-phosphate <=> 3-Dehydroquinate + Orthophosphate (R03083, EC 4.2.3.4). Catalysed by 3-dehydroquinate synthase: aroB (IMZ16_00575).
Step 3: 3-Dehydroquinate <=> 3-Dehydroshikimate. 3-Dehydroquinate <=> 3-Dehydroshikimate + H2O (R03084, EC 4.2.1.10). Catalysed by 3-dehydroquinate dehydratase II: aroQ (IMZ16_07635).
Step 4: 3-Dehydroshikimate <=> Shikimate. Reaction R02413.
Step 5: Shikimate => Shikimate 3-phosphate. ATP + Shikimate <=> ADP + Shikimate 3-phosphate (R02412, EC 2.7.1.71). Catalysed by shikimate kinase: IMZ16_08420.
Step 6: Shikimate 3-phosphate <=> 5-O-(1-Carboxyvinyl)-3-phosphoshikimate. Phosphoenolpyruvate + Shikimate 3-phosphate <=> Orthophosphate + 5-O-(1-Carboxyvinyl)-3-phosphoshikimate (R03460, EC 2.5.1.19). Catalysed by 3-phosphoshikimate 1-carboxyvinyltransferase: IMZ16_07985.
Step 7: 5-O-(1-Carboxyvinyl)-3-phosphoshikimate => Chorismate. 5-O-(1-Carboxyvinyl)-3-phosphoshikimate <=> Chorismate + Orthophosphate (R01714, EC 4.2.3.5). Catalysed by chorismate synthase: aroC (IMZ16_04935).

Further reactions
- Chorismate <=> Prephenate (R01715, EC 5.4.99.5). Catalysed by chorismate mutase: IMZ16_00830.
- Phenylpyruvate <=> L-Phenylalanine. L-Phenylalanine + 2-Oxoglutarate <=> Phenylpyruvate + L-Glutamate (R00694, EC 2.6.1.1). Catalysed by aspartate aminotransferase: IMZ16_04420.
- 3-(4-Hydroxyphenyl)pyruvate <=> L-Tyrosine. L-Tyrosine + 2-Oxoglutarate <=> 3-(4-Hydroxyphenyl)pyruvate + L-Glutamate (R00734, EC 2.6.1.1). Catalysed by aspartate aminotransferase: IMZ16_04420.
